Organism: Dichanthelium oligosanthes
Source: PlantRegMap
Method: promoter motif matches that lie in conserved elements or pass the FunTFBS conservation filter

Targets with a functional binding site (FunTFBS) (83):
Do000120.1, Do000609.1, Do008882.1, Do004122.1, Do003776.1, Do006194.1, Do017934.1, Do026124.1, Do017588.1, Do011728.1, Do004525.1, Do016360.1, Do018765.1, Do003088.1, Do005240.1, Do014679.1, Do023840.1, Do022459.1, Do009860.1, Do015304.1, Do008020.1, Do024688.1, Do020258.1, Do016633.1, Do022114.1,
Do016404.1, Do012962.1, Do008137.1, Do022933.1, Do013382.1, Do029213.1, Do029206.1, Do021092.1, Do026545.1, Do013434.1, Do029862.1, Do026289.1, Do010953.1, Do008888.1, Do025695.1, Do028009.1, Do012050.1, Do024245.1, Do018381.1, Do006280.1, Do018345.1, Do026231.1, Do000168.1, Do008256.1, Do007586.1,
Do025977.1, Do008508.1, Do026936.1, Do009487.1, Do001213.1, Do000041.1, Do008812.1, Do001086.1, Do004016.1, Do004317.1, Do011176.1, Do014052.1, Do023055.1, Do025225.1, Do014466.1, Do013138.1, Do005731.1, Do011635.1, Do010804.1, Do008351.1, Do017467.1, Do019382.1, Do002539.1, Do000969.1, Do021190.1,
Do009214.1, Do018132.1, Do009413.1, Do008903.1, Do017230.1, Do023897.1, Do022038.1, Do004520.1

Targets with a motif in a conserved element (129):
Do009454.1, Do004942.1, Do024856.1, Do016448.1, Do002233.1, Do028853.1, Do007650.1, Do007803.1, Do024763.1, Do015337.1, Do009816.1, Do009527.1, Do000117.1, Do018542.1, Do028587.1, Do023071.1, Do022236.1, Do011883.1, Do019458.1, Do012037.1, Do003681.1, Do004897.1, Do016811.1, Do013657.1, Do008536.1,
Do004745.1, Do028867.1, Do000805.1, Do008765.1, Do018705.1, Do016855.1, Do011080.1, Do020750.1, Do023837.1, Do019545.1, Do013763.1, Do018983.1, Do020929.1, Do023633.1, Do008367.1, Do017390.1, Do015254.1, Do011622.1, Do008224.1, Do014957.1, Do000187.1, Do022809.1, Do012199.1, Do012340.1, Do015664.1,
Do007278.1, Do019758.1, Do007144.1, Do010577.1, Do004741.1, Do003368.1, Do010498.1, Do003571.1, Do022523.1, Do026468.1, Do022778.1, Do023423.1, Do012302.1, Do019219.1, Do014856.1, Do007282.1, Do025433.1, Do009962.1, Do003908.1, Do014788.1, Do003739.1, Do028167.1, Do014535.1, Do022513.1, Do004275.1,
Do025425.1, Do021533.1, Do018250.1, Do012140.1, Do004372.1, Do002575.1, Do016958.1, Do012739.1, Do003581.1, Do019246.1, Do003280.1, Do014727.1, Do025973.1, Do020093.1, Do014165.1, Do009761.1, Do011248.1, Do029806.1, Do009966.1, Do028584.1, Do000947.1, Do022503.1, Do017487.1, Do008195.1, Do019900.1,
Do016462.1, Do021027.1, Do020891.1, Do016328.1, Do011313.1, Do026986.1, Do001622.1, Do015338.1, Do020395.1, Do007312.1, Do014010.1, Do000548.1, Do009178.1, Do028235.1, Do027005.1, Do016067.1, Do005606.1, Do008062.1, Do004233.1, Do021276.1, Do010370.1, Do008538.1, Do021377.1, Do016539.1, Do005649.1,
Do000845.1, Do003195.1, Do022878.1, Do009791.1

Regulon: Do018894.1 targets
